Organism: Drosophila pseudoobscura pseudoobscura. Proteins placed by automatic annotation (unreviewed entries).

Sub-pathway: glutathione from L-cysteine and L-glutamate
Step 1 of 2: glutamate--cysteine ligase (EC 6.3.2.2). Genes: Gclc (A0A6I8VHS5)
  L-cysteine + L-glutamate + ATP = gamma-L-glutamyl-L-cysteine + ADP + phosphate + H(+) [RHEA:13285]
Step 2 of 2: glutathione synthase (EC 6.3.2.3). Genes: Gss2 (A0A0R3NZ47)
  gamma-L-glutamyl-L-cysteine + glycine + ATP = glutathione + ADP + phosphate + H(+) [RHEA:13557]

Not placed at a step:
Other members. Genes: Gclm (A0A6I8UP82)

Pathway: glutathione biosynthesis (sulfur metabolism) in Drosophila pseudoobscura pseudoobscura.
